Organism: [Torrubiella] hemipterigena. Proteins placed by automatic annotation (unreviewed entries).

Sub-pathway: L-ornithine and urea from L-arginine
Step 1 of 1: arginase (EC 3.5.3.1). Genes: VHEMI10348 (A0A0A1TRQ3)
  L-arginine + H2O = urea + L-ornithine [RHEA:20569]

Pathway: urea cycle (nitrogen metabolism) in [Torrubiella] hemipterigena.
